Clusters of the STRING functional association network
Organism: Acinetobacter junii
Each line gives the genes, then the name.

APU48926.1, APU49805.1, sirA-2, corC, lnt -> TusA-like domain, and GTP metabolic process
tusE, APU48659.1, APU48660.1, tusD, APU50007.1 -> DsrEFH-like, and Sulfur relay system
BVL33_00580, APU47256.1, APU47257.1, BVL33_01955, APU47377.1, APU47573.1, APU48044.1, APU48130.1, APU48131.1, APU48253.1, APU48254.1, APU49996.1, APU48346.1, APU48573.1, APU48620.1, APU48621.1, BVL33_09065, APU48667.1, BVL33_09545, BVL33_09925, APU48895.1, APU48928.1, APU48931.1, APU48932.1, APU48933.1, APU49019.1, APU49020.1, APU49021.1, APU49022.1, APU49023.1, APU49024.1, APU49043.1, BVL33_11350, BVL33_11940, BVL33_11960, APU49301.1, APU49427.1, APU49428.1, BVL33_13505, APU49499.1 -> Mixed, incl. DDE transposase sub-family, and Transposition, DNA-mediated
BVL33_00580, BVL33_01955, APU47377.1, APU47573.1, APU48044.1, APU48130.1, APU48131.1, APU48573.1, APU48620.1, APU48621.1, BVL33_09065, APU48667.1, BVL33_09545, BVL33_09925, APU48895.1, APU48928.1, APU48931.1, APU48932.1, APU48933.1, APU49019.1, APU49020.1, APU49021.1, APU49022.1, APU49023.1, APU49024.1, APU49043.1, BVL33_11350, BVL33_11940, APU49301.1, APU49427.1, APU49428.1, BVL33_13505, APU49499.1 -> Mixed, incl. DDE transposase sub-family, and DDE transposase sub-family
BVL33_00580, BVL33_01955, APU47377.1, APU47573.1, APU48130.1, APU48131.1, APU48573.1, APU48620.1, APU48621.1, BVL33_09065, APU48667.1, BVL33_09545, BVL33_09925, APU48928.1, APU48931.1, APU48932.1, APU48933.1, APU49043.1, BVL33_11350, BVL33_11940, APU49301.1, APU49427.1, APU49428.1, BVL33_13505, APU49499.1 -> Mixed, incl. DDE transposase sub-family, and DDE transposase sub-family
BVL33_00580, BVL33_01955, APU47377.1, APU47573.1, APU48130.1, APU48131.1, APU48573.1, APU48620.1, APU48621.1, BVL33_09065, APU48667.1, BVL33_09545, APU49043.1, BVL33_11350, BVL33_11940, APU49301.1, APU49427.1, APU49428.1, BVL33_13505, APU49499.1 -> Mixed, incl. DDE transposase sub-family, and DDE transposase sub-family
BVL33_01955, APU47377.1, APU48130.1, APU48131.1, APU48620.1, APU48621.1, BVL33_09065, APU48667.1, BVL33_09545, BVL33_11350, APU49427.1, APU49428.1, BVL33_13505 -> Mixed, incl. DDE transposase sub-family, and Helix-turn-helix of DDE superfamily endonuclease
BVL33_01955, APU47377.1, BVL33_09545, BVL33_11350, APU49427.1, APU49428.1, BVL33_13505 -> Mixed, incl. Helix-turn-helix of DDE superfamily endonuclease, and DDE transposase sub-family
BVL33_00580, APU47573.1, APU49043.1, APU49301.1, APU49499.1 -> DDE transposase sub-family, and Transposase, IS4-like
APU49019.1, APU49020.1, APU49021.1, APU49022.1, APU49023.1 -> DNA catabolic process, and DDE transposase sub-family
APU47064.1, APU49933.1, APU49935.1, APU47261.1, yhaH, APU47484.1, APU49972.1, BVL33_06010, APU49992.1, APU48083.1, APU48196.1, def, APU48224.1, APU48445.1, APU48446.1, APU48447.1, APU48448.1, APU48449.1, APU48450.1, APU48451.1, APU48482.1, APU49088.1, APU49089.1, APU49090.1, APU49091.1, APU49092.1, APU49093.1, APU50022.1, APU49423.1, APU49462.1, APU50030.1, APU49511.1, APU49920.1 -> Mixed, incl. Domain of unknown function DUF11, and Copper transport protein C/D
APU47064.1, APU49933.1, APU49935.1, APU47261.1, yhaH, APU47484.1, APU49972.1, BVL33_06010, APU49992.1, APU48083.1, APU48196.1, def, APU48224.1, APU48445.1, APU48446.1, APU48447.1, APU48448.1, APU48449.1, APU48450.1, APU48451.1, APU48482.1, APU49423.1, APU49462.1, APU50030.1, APU49511.1, APU49920.1 -> Mixed, incl. Domain of unknown function DUF11, and Copper transport protein C/D
APU47064.1, APU49935.1, APU47261.1, APU48196.1, def, APU48224.1, APU48445.1, APU48446.1, APU48447.1, APU48448.1, APU48449.1, APU48450.1, APU48451.1, APU48482.1, APU49423.1, APU49462.1, APU50030.1, APU49511.1, APU49920.1 -> Mixed, incl. Domain of unknown function DUF11, and PilZ domain
APU47261.1, APU48445.1, APU48446.1, APU48447.1, APU48448.1, APU48449.1, APU48450.1, APU48451.1, APU49423.1, APU49462.1, APU50030.1, APU49920.1 -> Mixed, incl. Domain of unknown function DUF11, and Lactone catabolic process
APU48445.1, APU48446.1, APU48447.1, APU48448.1, APU48449.1, APU49920.1 -> Domain of unknown function DUF11
APU49933.1, APU49972.1, BVL33_06010, APU49992.1, APU48083.1 -> Copper transport protein C/D, and Ion channel
APU49088.1, APU49089.1, APU49090.1, APU49091.1, APU49092.1, APU49093.1, APU50022.1 -> Mixed, incl. Thioredoxin domain, and 1,4-dihydroxy-2-naphthoyl-CoA thioesterase activity
APU47940.1, ubiB_4, APU48690.1, ybaK, APU48692.1, APU48693.1, APU48694.1, APU48695.1, APU48696.1, APU48697.1, APU48698.1, APU48699.1, APU48700.1, APU48701.1, APU48702.1, cobT, APU48704.1, cobS, APU49329.1, APU49330.1 -> Mixed, incl. Siderophore metabolic process, and Cobalamin biosynthesis
APU48692.1, APU48693.1, APU48694.1, APU48695.1, APU48696.1, APU48697.1, APU48698.1, APU48699.1, APU49329.1, APU49330.1 -> Siderophore metabolic process, and Vitamin transport
APU48692.1, APU48693.1, APU48694.1, APU48695.1, APU48698.1 -> Siderophore metabolic process
APU48701.1, APU48702.1, cobT, APU48704.1, cobS -> Cobalamin biosynthesis, and Regulation of signaling
APU47150.1, APU47151.1, APU47152.1, APU47153.1, APU47154.1, APU47155.1, APU47156.1, APU47157.1, APU47310.1, APU47311.1, APU47570.1, APU47571.1, APU47572.1, APU48934.1, APU48935.1, APU48936.1, APU48937.1, APU48938.1, APU49295.1, APU49296.1, APU49297.1, APU49298.1, APU49299.1, APU49300.1, APU49424.1, APU49425.1 -> Mostly uncharacterized, incl. Von Willebrand factor (vWF) type A domain, and Microbody
APU47150.1, APU47151.1, APU47152.1, APU47153.1, APU47154.1, APU47155.1, APU47156.1, APU47157.1, APU47310.1, APU47311.1, APU47570.1, APU47571.1, APU47572.1, APU49295.1, APU49296.1, APU49297.1, APU49298.1, APU49299.1, APU49300.1 -> Mostly uncharacterized, incl. Von Willebrand factor (vWF) type A domain, and Microbody
APU47150.1, APU47151.1, APU47152.1, APU47153.1, APU47154.1, APU47155.1, APU47156.1, APU47157.1 -> Mixed, incl. Protein serine/threonine phosphatase activity, and Von Willebrand factor (vWF) type A domain
APU49296.1, APU49297.1, APU49298.1, APU49299.1, APU49300.1 -> Mixed, incl. SWIM zinc finger, and Von Willebrand factor, type A
rrf-2, grpE, dnaK, dnaJ, clpP, clpX, APU47699.1, APU47864.1, clpB, APU49086.1, ygfA, lon, groL, groS, ftsH, ftsJ, yhbY, APU49432.1, APU49809.1, priA, APU49812.1, APU49813.1, APU49814.1, APU49815.1, htpG -> Mixed, incl. Protein folding, and ATP-dependent peptidase activity
APU48934.1, APU48935.1, APU48936.1, APU48937.1, APU48938.1 -> Mixed, incl. Response to oxygen-containing compound, and Alpha/Beta hydrolase fold
rrf-2, grpE, dnaK, dnaJ, clpP, clpX, APU47699.1, APU47864.1, clpB, APU49086.1, ygfA, lon, groL, groS, htpG -> Mixed, incl. Stress response, and ATP-dependent protein folding chaperone
APU48379.1, APU48380.1, gloA, APU48382.1, APU48552.1, APU48553.1, lldD, APU48555.1, dld, APU48755.1, APU48819.1, gloB, APU49446.1, APU49447.1, APU49512.1, APU49513.1, APU49514.1, APU49515.1, qmcA, APU49793.1 -> Mixed, incl. Lactate metabolic process, and Band 7 domain
APU48379.1, APU48380.1, APU48382.1, APU49512.1, APU49513.1, APU49514.1, APU49515.1, qmcA -> Mixed, incl. Nucleotide transport, and Lon protease
rrf-2, grpE, dnaK, dnaJ, APU47864.1, clpB, APU49086.1, groL, groS, htpG -> Stress response, and Protein peptidyl-prolyl isomerization
APU48552.1, APU48553.1, lldD, APU48555.1, dld -> Lactate oxidation, and Organic hydroxy compound transport
grpE, dnaK, dnaJ, groL, groS -> ATP-dependent protein folding chaperone, and Chaperone binding
BVL33_00795, APU47182.1, APU47183.1, kgtP, APU47498.1, APU47499.1, APU47785.1, dusA, APU47787.1, APU48391.1, APU48602.1, catM, APU49412.1, ttcA, APU49531.1, APU49532.1, APU49632.1, APU49634.1, APU49635.1 -> Mixed, incl. Long-chain fatty acid transporting porin activity, and Pfam phage integrase family
BVL33_00795, APU47182.1, APU47183.1, APU48602.1, catM, APU49412.1, ttcA, APU49531.1, APU49532.1, APU49632.1, APU49634.1, APU49635.1 -> Mixed, incl. Long-chain fatty acid transporting porin activity, and PP-loop family
APU48602.1, catM, APU49531.1, APU49532.1, APU49632.1, APU49634.1, APU49635.1 -> Mixed, incl. Long-chain fatty acid transporting porin activity, and Protein adenylylation
kgtP, APU47498.1, APU47499.1, APU47785.1, dusA, APU47787.1, APU48391.1 -> Mixed, incl. Dihydrouridine synthase (Dus), and Transcription regulator MerR, DNA binding
APU47314.1, ppc, APU47317.1, APU47318.1, APU47319.1, APU47320.1, APU47507.1, APU47508.1, APU47509.1, APU47510.1, czcD_2, APU47747.1, macB, APU47749.1, APU47978.1, APU47979.1, APU47980.1, APU47981.1, APU47982.1, APU47983.1, APU47984.1, APU48152.1, APU48154.1, APU48155.1, emrB, APU48217.1, APU48218.1, APU48219.1, APU49994.1, lrp_3, APU49076.1, APU49077.1, alr, pckG, APU49418.1, APU49490.1, APU49491.1, APU49492.1, APU49493.1, adeK, APU49494.1, APU49495.1 -> Mixed, incl. Efflux transmembrane transporter activity, and Biotin-lipoyl like
APU47314.1, ppc, APU47317.1, APU47318.1, APU47319.1, APU47320.1, APU47507.1, APU47508.1, APU47509.1, APU47510.1, czcD_2, APU47747.1, macB, APU47749.1, APU48152.1, APU48154.1, APU48155.1, emrB, APU48217.1, APU48218.1, APU48219.1, APU49994.1, lrp_3, APU49076.1, APU49077.1, alr, pckG, APU49418.1, APU49490.1, APU49491.1, APU49492.1, APU49493.1, adeK, APU49494.1, APU49495.1 -> Mixed, incl. Efflux transmembrane transporter activity, and HlyD family secretion protein
APU47507.1, APU47508.1, APU47509.1, APU47510.1, czcD_2, APU47747.1, macB, APU47749.1, APU48152.1, APU48154.1, APU48155.1, emrB, APU48217.1, APU48218.1, APU48219.1, APU49994.1, lrp_3, APU49076.1, APU49077.1, alr, APU49418.1, APU49490.1, APU49491.1, APU49492.1, APU49493.1, adeK, APU49494.1, APU49495.1 -> Mixed, incl. Efflux transmembrane transporter activity, and HlyD family secretion protein
